A KEGG organism pathway
Organism: Ottowia oryzae (Prokaryotes > Bacteria > Betaproteobacteria > Ottowia)
Derived from the reference map by orthology, which does not show that the pathway is active here.

## Reaction sequence 1
1. Acetyl-CoA + Oxaloacetate <=> Citrate. Citrate + CoA <=> Acetyl-CoA + H2O + Oxaloacetate (R00351, EC 2.3.3.1, 2.3.3.5). Catalysed by citrate synthase: C6570_04250, gltA (C6570_08450); 2-methylcitrate synthase: C6570_10045.
2. Citrate <=> Isocitrate. Citrate <=> cis-Aconitate + H2O (R01325, EC 4.2.1.3). Catalysed by aconitate hydratase 2 / 2-methylisocitrate dehydratase: acnB (C6570_08500); aconitate hydratase A / 2-methylisocitrate dehydratase: acnA (C6570_14120). Then: Isocitrate <=> cis-Aconitate + H2O (R01900, EC 4.2.1.3). Catalysed by aconitate hydratase 2 / 2-methylisocitrate dehydratase: acnB; aconitate hydratase A / 2-methylisocitrate dehydratase: acnA. Alternatively: Citrate <=> Isocitrate (R01324, EC 4.2.1.3). Catalysed by aconitate hydratase 2 / 2-methylisocitrate dehydratase: acnB; aconitate hydratase A / 2-methylisocitrate dehydratase: acnA.
3. Isocitrate => 2-Oxoglutarate. Isocitrate + NADP+ <=> Oxalosuccinate + NADPH + H+ (R01899, EC 1.1.1.42). Catalysed by isocitrate dehydrogenase: C6570_16105, C6570_16135. Then: Oxalosuccinate <=> 2-Oxoglutarate + CO2 (R00268, EC 1.1.1.42). Catalysed by isocitrate dehydrogenase: C6570_16105, C6570_16135. Alternatively: Isocitrate + NADP+ <=> 2-Oxoglutarate + CO2 + NADPH + H+ (R00267, EC 1.1.1.42). Catalysed by isocitrate dehydrogenase: C6570_16105, C6570_16135.
4. 2-Oxoglutarate + Enzyme N6-(lipoyl)lysine => [Dihydrolipoyllysine-residue succinyltransferase] S-succinyldihydrolipoyllysine. 2-Oxoglutarate + Thiamin diphosphate <=> 3-Carboxy-1-hydroxypropyl-ThPP + CO2 (R00621, EC 1.2.4.2). Catalysed by 2-oxoglutarate dehydrogenase E1 component: sucA (C6570_13535). Then: 3-Carboxy-1-hydroxypropyl-ThPP + Enzyme N6-(lipoyl)lysine <=> [Dihydrolipoyllysine-residue succinyltransferase] S-succinyldihydrolipoyllysine + Thiamin diphosphate (R03316, EC 1.2.4.2). Catalysed by 2-oxoglutarate dehydrogenase E1 component: sucA. Alternatively: 2-Oxoglutarate + Enzyme N6-(lipoyl)lysine <=> [Dihydrolipoyllysine-residue succinyltransferase] S-succinyldihydrolipoyllysine + CO2 (R01700, EC 1.2.4.2). Catalysed by 2-oxoglutarate dehydrogenase E1 component: sucA.
5. [Dihydrolipoyllysine-residue succinyltransferase] S-succinyldihydrolipoyllysine <=> Succinyl-CoA + Enzyme N6-(dihydrolipoyl)lysine. Succinyl-CoA + Enzyme N6-(dihydrolipoyl)lysine <=> CoA + [Dihydrolipoyllysine-residue succinyltransferase] S-succinyldihydrolipoyllysine (R02570, EC 2.3.1.61). Catalysed by 2-oxoglutarate dehydrogenase E2 component (dihydrolipoamide succinyltransferase): C6570_13530.
6. Enzyme N6-(dihydrolipoyl)lysine <=> Enzyme N6-(lipoyl)lysine. Enzyme N6-(dihydrolipoyl)lysine + NAD+ <=> Enzyme N6-(lipoyl)lysine + NADH + H+ (R07618, EC 1.8.1.4). Catalysed by dihydrolipoyl dehydrogenase: lpdA (C6570_11205), lpdA (C6570_13520).
7. Succinyl-CoA <=> Succinate. ATP + Succinate + CoA <=> ADP + Orthophosphate + Succinyl-CoA (R00405, EC 6.2.1.5). Catalysed by succinyl-CoA synthetase alpha subunit: C6570_03705; succinyl-CoA synthetase beta subunit: C6570_03700. Alternatively: Succinyl-CoA + Acetate <=> Acetyl-CoA + Succinate (R10343, EC 2.8.3.18). Catalysed by succinyl-CoA:acetate CoA-transferase: C6570_00580.
8. Succinate <=> Fumarate. Quinone + Succinate <=> Hydroquinone + Fumarate (R02164, EC 1.3.5.1). Catalysed by succinate dehydrogenase flavoprotein subunit: C6570_08465; succinate dehydrogenase iron-sulfur subunit: sdhB (C6570_08460); succinate dehydrogenase cytochrome b subunit: sdhC (C6570_08475); succinate dehydrogenase membrane anchor subunit: sdhD (C6570_08470).
9. Fumarate <=> (S)-Malate. (S)-Malate <=> Fumarate + H2O (R01082, EC 4.2.1.2). Catalysed by fumarate hydratase, class I: C6570_08905; fumarate hydratase, class II: fumC (C6570_08915).
10. (S)-Malate <=> Oxaloacetate. (S)-Malate + NAD+ <=> Oxaloacetate + NADH + H+ (R00342, EC 1.1.1.37). Catalysed by malate dehydrogenase: C6570_08485.

## Reaction sequence 2
1. Pyruvate + Thiamin diphosphate => 2-(alpha-Hydroxyethyl)thiamine diphosphate. Pyruvate + Thiamin diphosphate <=> 2-(alpha-Hydroxyethyl)thiamine diphosphate + CO2 (R00014, EC 1.2.4.1). Catalysed by pyruvate dehydrogenase E1 component: aceE (C6570_11190).
2. 2-(alpha-Hydroxyethyl)thiamine diphosphate + Enzyme N6-(lipoyl)lysine <=> [Dihydrolipoyllysine-residue acetyltransferase] S-acetyldihydrolipoyllysine + Thiamin diphosphate (R03270, EC 1.2.4.1). Catalysed by pyruvate dehydrogenase E1 component: aceE.
3. [Dihydrolipoyllysine-residue acetyltransferase] S-acetyldihydrolipoyllysine <=> Acetyl-CoA + Enzyme N6-(dihydrolipoyl)lysine. Acetyl-CoA + Enzyme N6-(dihydrolipoyl)lysine <=> CoA + [Dihydrolipoyllysine-residue acetyltransferase] S-acetyldihydrolipoyllysine (R02569, EC 2.3.1.12). Catalysed by pyruvate dehydrogenase E2 component (dihydrolipoyllysine-residue acetyltransferase): aceF (C6570_11195).
- Alternative to steps 1-3: Pyruvate => Acetyl-CoA. Pyruvate + CoA + NAD+ <=> Acetyl-CoA + CO2 + NADH + H+ (R00209, EC 1.2.1.104). Catalysed by pyruvate dehydrogenase E1 component: aceE; dihydrolipoyl dehydrogenase: lpdA; pyruvate dehydrogenase E2 component (dihydrolipoyllysine-residue acetyltransferase): aceF.
4. Enzyme N6-(dihydrolipoyl)lysine <=> Enzyme N6-(lipoyl)lysine. Reaction R07618 (lpdA), as in step 6 of reaction sequence 1.

## Further reactions
- Oxaloacetate => Phosphoenolpyruvate. GTP + Oxaloacetate <=> GDP + Phosphoenolpyruvate + CO2 (R00431, EC 4.1.1.32). Catalysed by phosphoenolpyruvate carboxykinase (GTP): C6570_03980.
- Oxaloacetate => Phosphoenolpyruvate. ITP + Oxaloacetate <=> IDP + Phosphoenolpyruvate + CO2 (R00726, EC 4.1.1.32). Catalysed by phosphoenolpyruvate carboxykinase (GTP): C6570_03980.

The pathway described above: Citrate cycle (TCA cycle) - Ottowia oryzae
KEGG pathway otk00020
Class: Metabolism > Carbohydrate metabolism

The citrate cycle (TCA cycle, Krebs cycle) is an important aerobic pathway for the final steps of the oxidation of carbohydrates and fatty acids. The cycle starts with acetyl-CoA, the activated form of acetate, derived from glycolysis and pyruvate oxidation for carbohydrates and from beta oxidation of fatty acids. The two-carbon acetyl group in acetyl-CoA is transferred to the four-carbon compound of oxaloacetate to form the six-carbon compound of citrate. In a series of reactions two carbons in citrate are oxidized to CO2 and the reaction pathway supplies NADH for use in the oxidative phosphorylation and other metabolic processes. The pathway also supplies important precursor metabolites including 2-oxoglutarate. At the end of the cycle the remaining four-carbon part is transformed back to oxaloacetate. According to the genome sequence data, many organisms seem to lack genes for the full cycle, but contain genes for specific segments.

## Modules complete in this genome
- Citrate cycle, first carbon oxidation, oxaloacetate => 2-oxoglutarate (M00010)
- Citrate cycle, second carbon oxidation, 2-oxoglutarate => oxaloacetate (M00011)
- Gluconeogenesis, oxaloacetate => fructose-6P (M00003)
- Citrate cycle (TCA cycle, Krebs cycle) (M00009)
- Pyruvate oxidation, pyruvate => acetyl-CoA (M00307)
- Methylcitrate cycle (M00982)
